Pathway: Oxidative phosphorylation - Neisseria chenwenguii
KEGG pathway nei00190
Organism: Neisseria chenwenguii (Prokaryotes > Bacteria > Betaproteobacteria > Neisseria)
Genes are placed on KEGG's reference pathway by orthology. The organism may not use every step.
Class: Metabolism > Energy metabolism

[Reactions]
* Succinate + Quinone => Fumarate + Hydroquinone. Quinone + Succinate <=> Hydroquinone + Fumarate (R02164, EC 1.3.5.1). Catalysed by succinate dehydrogenase flavoprotein subunit: sdhA (BG910_01955); succinate dehydrogenase iron-sulfur subunit: sdhB (BG910_01950); succinate dehydrogenase cytochrome b subunit: sdhC (BG910_01965); succinate dehydrogenase membrane anchor subunit: sdhD (BG910_01960).
* Ubiquinone + NADH + H+ => Ubiquinol + NAD+. Ubiquinone + NADH + H+ + 4 H+ <=> Ubiquinol + NAD+ + 4 H+ (R11945, EC 7.1.1.2). Catalysed by NADH-quinone oxidoreductase subunit A: BG910_05435; NADH-quinone oxidoreductase subunit B: BG910_05430; NADH-quinone oxidoreductase subunit C: BG910_05415; NADH-quinone oxidoreductase subunit D: BG910_05410; NADH-quinone oxidoreductase subunit E: BG910_05405; NADH-quinone oxidoreductase subunit F: BG910_05395, BG910_11285; NADH-quinone oxidoreductase subunit G: BG910_05375; NADH-quinone oxidoreductase subunit H: BG910_05355; NADH-quinone oxidoreductase subunit I: BG910_05345; NADH-quinone oxidoreductase subunit J: BG910_05335; NADH-quinone oxidoreductase subunit K: BG910_05330; NADH-quinone oxidoreductase subunit L: BG910_05325; NADH-quinone oxidoreductase subunit M: BG910_05305; NADH-quinone oxidoreductase subunit N: BG910_05300.

[Other genes on the map]
* petA (BG910_06265): ubiquinol-cytochrome c reductase iron-sulfur subunit [K00411; EC 7.1.1.8]
* BG910_06270: cytochrome b [K00412]
* BG910_06275: cytochrome c1 [K00413]
* ccoN (BG910_07215): cytochrome-c oxidase, cbb3-type subunit I [K00404; EC 7.1.1.9]
* ccoO (BG910_07220): cytochrome-c oxidase, cbb3-type subunit II [K00405]
* BG910_07225: CcoQ/FixQ family Cbb3-type cytochrome c oxidase assembly chaperone [K00407]
* ccoP (BG910_07230): cytochrome-c oxidase, cbb3-type subunit III [K00406]
* BG910_03395: F0F1 ATP synthase subunit alpha [K02111; EC 7.1.2.2, 7.2.2.1]
* atpD (BG910_03385): F0F1 ATP synthase subunit beta [K02112; EC 7.1.2.2, 7.2.2.1]
* BG910_03390: F0F1 ATP synthase subunit gamma [K02115]
* BG910_03400: F0F1 ATP synthase subunit delta [K02113]
* BG910_03380: F0F1 ATP synthase subunit epsilon [K02114]
* BG910_03415: F0F1 ATP synthase subunit A [K02108]
* BG910_03405: F0F1 ATP synthase subunit B [K02109]
* BG910_03410: F0F1 ATP synthase subunit C [K02110]
* BG910_00465: inorganic pyrophosphatase [K01507; EC 3.6.1.1]
* ppk1 (BG910_03895): polyphosphate kinase 1 [K00937; EC 2.7.4.1]
* ppk2 (BG910_06285): polyphosphate kinase 2 [K22468; EC 2.7.4.34]

[Modules complete in this genome]
* Cytochrome c oxidase, cbb3-type (M00156)
* NADH:quinone oxidoreductase, prokaryotes (M00144)
* Succinate dehydrogenase, prokaryotes (M00149)
* Cytochrome bc1 complex respiratory unit (M00151)
* F-type ATPase, prokaryotes and chloroplasts (M00157)
